UMP biosynthesis via de novo pathway in Corynebacterium pilosum

Class: Pyrimidine metabolism. Proteins placed by automatic annotation (unreviewed entries).

Sub-pathway: (S)-dihydroorotate from bicarbonate
Step 1 of 3: carbamoyl-phosphate synthase (glutamine-hydrolyzing) (EC 6.3.5.5); glutaminase (EC 3.5.1.2). Genes: carA (NCTC11862_02348, A0A376CR13)
  hydrogencarbonate + L-glutamine + 2 ATP + H2O = carbamoyl phosphate + L-glutamate + 2 ADP + phosphate + 2 H(+) [RHEA:18633]
  L-glutamine + H2O = L-glutamate + NH4(+) [RHEA:15889]
Step 1 of 3: carbamoyl-phosphate synthase (glutamine-hydrolyzing) (EC 6.3.5.5); carbamoyl-phosphate synthase (ammonia) (EC 6.3.4.16). Genes: carB (NCTC11862_02347, A0A376CSC5)
  hydrogencarbonate + L-glutamine + 2 ATP + H2O = carbamoyl phosphate + L-glutamate + 2 ADP + phosphate + 2 H(+) [RHEA:18633]
  hydrogencarbonate + NH4(+) + 2 ATP = carbamoyl phosphate + 2 ADP + phosphate + 2 H(+) [RHEA:18029]
Step 2 of 3: aspartate carbamoyltransferase (EC 2.1.3.2). Genes: pyrB (NCTC11862_02350, A0A376CPU7)
  carbamoyl phosphate + L-aspartate = N-carbamoyl-L-aspartate + phosphate + H(+) [RHEA:20013]
Step 3 of 3: dihydroorotase (EC 3.5.2.3). Genes: PyrC (NCTC11862_02349, A0A376CQ09)
  (S)-dihydroorotate + H2O = N-carbamoyl-L-aspartate + H(+) [RHEA:24296]

Sub-pathway: orotate from (S)-dihydroorotate (quinone route)
Step 1 of 1: dihydroorotate dehydrogenase (quinone) (EC 1.3.5.2). Genes: pyrD2 (NCTC11862_02280, A0A376CQB0)
  (S)-dihydroorotate + a quinone = orotate + a quinol [RHEA:30187]

Sub-pathway: UMP from orotate
Step 1 of 2: orotate phosphoribosyltransferase (EC 2.4.2.10). Genes: pyrE (NCTC11862_00695, A0A376CLD0)
  orotidine 5'-phosphate + diphosphate = orotate + 5-phospho-alpha-D-ribose 1-diphosphate [RHEA:10380]
Step 2 of 2: orotidine-5'-phosphate decarboxylase (EC 4.1.1.23). Genes: pyrF (NCTC11862_02346, A0A376CQN4)
  orotidine 5'-phosphate + H(+) = UMP + CO2 [RHEA:11596]
